# Pth
Organism: Rattus norvegicus (translated from human by orthology)
Modification: phosphorylation
Evidence: text mining, prediction, high-throughput screens or automatic expansion of pathway diagrams; not curated as such by hand; the effect may be indirect
Protein name: Parathyroid hormone

Proteins and sites reported downstream:
- Ctnnb1: Ser675 [REACH, Sparser; PMID 25088803, 28495797]
- Gja1: Ser368 [REACH, Sparser; PMID 21630325]
- Gsk3b: Ser9 [REACH; PMID 28495797]
- Nherf1: Ser77 [REACH, Sparser; PMID 17975671, 23284683]; Ser287 [Sparser; PMID 33499384, 33639163]
- Sik2: Ser343 [REACH; PMID 27759007]; Thr484 [REACH; PMID 27759007]